One subsystem of Gut microbiome atlas model msp_1031, a genome-scale metabolic model of unclassified Sutterella (metagenomic species pangenome msp_1031): 11 reactions.
The model file names no subsystems; reactions are grouped by the subsystem or pathway that their identifiers have in BiGG, VMH, KEGG or MetaCyc, so a group may be only a fragment of its pathway.

1. ATP:NAD+ 2'-phosphotransferase, EC 2.7.1.23
   ATP + NAD → NADP + ADP  (cytosol)

2. ATP:nicotinamide-nucleotide adenylyltransferase, EC 2.7.7.1, 2.7.7.18
   ATP + Nicotinamide ribonucleotide ⇌ NAD + PPi  (cytosol)

3. Nicotinamide-D-ribonucleotide amidohydrolase, EC 3.5.1.42
   H2O + Nicotinamide ribonucleotide → NH3 + Nicotinate ribonucleotide  (cytosol)

4. Nicotinate D-ribonucleotide:pyrophosphate phosphoribosyltransferase, EC 2.4.2.11
   PPi + Nicotinate ribonucleotide ⇌ H+ + PRPP + Niacin  (cytosol)

5. Nicotinate D-ribonucleoside:orthophosphate ribosyltransferase, EC 2.4.2.1
   Phosphate + Nicotinate D-ribonucleoside ⇌ Niacin + Ribose 1-phosphate  (cytosol)

6. N-Ribosylnicotinamide:orthophosphate ribosyltransferase, EC 2.4.2.1
   Phosphate + N-Ribosylnicotinamide ⇌ Nicotinamide + Ribose 1-phosphate  (cytosol)

7. Nicotinamide amidohydrolase, EC 3.5.1.19
   H2O + Nicotinamide → NH3 + Niacin  (cytosol)

8. ATP:nicotinamide-nucleotide adenylyltransferase, EC 2.7.7.1, 2.7.7.18
   ATP + Nicotinate ribonucleotide ⇌ PPi + Deamido-NAD  (cytosol)

9. Deamido-NAD+:L-glutamine amido-ligase (AMP-forming), EC 6.3.5.1
   H2O + ATP + L-Glutamine + Deamido-NAD → NAD + PPi + AMP + L-Glutamate  (cytosol)

10. Nicotinate D-ribonucleotide phosphohydrolase, EC 3.1.3.5
   H2O + Nicotinate ribonucleotide → Phosphate + H+ + Nicotinate D-ribonucleoside  (cytosol)

11. Nicotinamide ribonucleotide phosphohydrolase, EC 3.1.3.5
   H2O + Nicotinamide ribonucleotide → Phosphate + H+ + N-Ribosylnicotinamide  (cytosol)

Subsystem: Nicotinate and nicotinamide metabolism